Clusters of the STRING functional association network
Organism: Ornithorhynchus anatinus
Each line gives the genes, then the name.

F7D3F5_ORNAN, F6QQ04_ORNAN, F6SJ77_ORNAN, F7DLL6_ORNAN, KLHL30, F6QYI4_ORNAN -> Mixed, incl. Polar microtubule, and Kelch motif
F7F6G1_ORNAN, F6Q4L1_ORNAN, KLHL31, F7CC14_ORNAN, KLHDC8A -> Mixed, incl. Cellularization cleavage furrow, and Proteasomal ubiquitin-independent protein catabolic process
F6YWL4_ORNAN, UTP6, TBL3, WDR36, PWP2 -> Pwp2p-containing subcomplex of 90S preribosome
KLHL29-2, KLHL29, KLHL24, HDHD3, TSPEAR -> Mixed, incl. Haloacid dehalogenase-like hydrolase, and EPTP domain
F7EG10_ORNAN, MAF, BACH1, BTBD11, F7CJG2_ORNAN, ABTB2, NFE2L2, OSBPL6, BACH2, NFE2L3, F7C3J2_ORNAN, F7C2X8_ORNAN, MAFK, MAFG, K7E6I5_ORNAN, NFE2L1, MAFF, K7ED90_ORNAN -> Mixed, incl. Basic leucine zipper domain, Maf-type, and Regulation of odontoblast differentiation
F7EG10_ORNAN, MAF, BACH1, NFE2L2, OSBPL6, BACH2, NFE2L3, F7C3J2_ORNAN, MAFK, MAFG, NFE2L1, MAFF -> Mixed, incl. Basic leucine zipper domain, Maf-type, and Regulation of odontoblast differentiation
MAF, BACH1, NFE2L2, BACH2, MAFK, MAFG -> Transcription factor Maf family, and Regulation of removal of superoxide radicals
BTBD11, F7CJG2_ORNAN, ABTB2, F7C2X8_ORNAN, K7E6I5_ORNAN, K7ED90_ORNAN -> Histone-fold, and Protein heterodimerization activity
F6VSF6_ORNAN, TMEM156, KLHL5, SMIM14, N4BP2, TTC19 -> Mixed, incl. Polynucleotide kinase activity, and Respiratory chain complex III assembly
TRMT11, F6UC82_ORNAN, RIPK4, ARMC10, TMEM214, F6SEP0_ORNAN -> Mixed, incl. DNA binding domain binding, and Ribosomal RNA large subunit methyltransferase K/L-like, FLD domain
UVSSA, F6ZDB6_ORNAN, F7FX26_ORNAN, USP25, USP19, F6VYV7_ORNAN, F6PG75_ORNAN, USP47, USP48, F6WTR1_ORNAN, F6XAB3_ORNAN, USP7, F7G369_ORNAN, USP45, USP24, USP15, OTUB2, USP40, OTUD1, ZUP1, F7FVA2_ORNAN, USP4, KLHL7, OTUD6B, LOC100082460, F6VX28_ORNAN, F7CEU4_ORNAN, F7BRA2_ORNAN, USP13, F6PJA4_ORNAN, F6UWV8_ORNAN, F6S138_ORNAN, F6ZV62_ORNAN, F6Y5K7_ORNAN, K7E6Y4_ORNAN, K7E796_ORNAN, ENSOANP00000029452, K7E7T0_ORNAN, RNF123, K7EAY5_ORNAN, K7EDN5_ORNAN, FOXN2, K7EER5_ORNAN, K7EH26_ORNAN, K7EH75_ORNAN, K7EI70_ORNAN -> Cysteine-type deubiquitinase activity, and NF-kappa-B-activating protein
UVSSA, F6ZDB6_ORNAN, F7FX26_ORNAN, USP25, USP19, F6VYV7_ORNAN, F6PG75_ORNAN, USP48, F6WTR1_ORNAN, F6XAB3_ORNAN, USP7, F7G369_ORNAN, USP15, OTUB2, USP40, OTUD1, ZUP1, F7FVA2_ORNAN, USP4, OTUD6B, LOC100082460, F7CEU4_ORNAN, F7BRA2_ORNAN, USP13, F6PJA4_ORNAN, F6UWV8_ORNAN, F6S138_ORNAN, F6ZV62_ORNAN, F6Y5K7_ORNAN, K7E6Y4_ORNAN, ENSOANP00000029452, K7E7T0_ORNAN, RNF123, K7EDN5_ORNAN, FOXN2, K7EH75_ORNAN -> Cysteine-type deubiquitinase activity, and Regulation of histone deubiquitination
UVSSA, F7FX26_ORNAN, USP25, F6VYV7_ORNAN, F6PG75_ORNAN, USP48, F6WTR1_ORNAN, F6XAB3_ORNAN, USP7, OTUB2, USP40, OTUD6B, LOC100082460, F7CEU4_ORNAN, F7BRA2_ORNAN, USP13, F6PJA4_ORNAN, F6UWV8_ORNAN, F6Y5K7_ORNAN, ENSOANP00000029452, K7E7T0_ORNAN, FOXN2, K7EH75_ORNAN -> Ubiquitin carboxyl-terminal hydrolase, and Cysteine-type deubiquitinase activity
UVSSA, F7FX26_ORNAN, USP25, F6VYV7_ORNAN, F6PG75_ORNAN, USP48, F6WTR1_ORNAN, USP7, USP40, OTUD6B, LOC100082460, F7BRA2_ORNAN, USP13, F6PJA4_ORNAN, F6UWV8_ORNAN, K7E7T0_ORNAN, K7EH75_ORNAN -> Mixed, incl. Ubiquitin carboxyl-terminal hydrolase, and Ubiquitin specific protease, conserved site
UVSSA, USP25, F6VYV7_ORNAN, USP7, USP40, OTUD6B, LOC100082460, F7BRA2_ORNAN, USP13, F6PJA4_ORNAN, K7E7T0_ORNAN, K7EH75_ORNAN -> Mixed, incl. BAT3 complex binding, and OTU-like cysteine protease
USP25, USP40, USP13, F6PJA4_ORNAN, K7E7T0_ORNAN, K7EH75_ORNAN -> Mixed, incl. BAT3 complex binding, and Ubiquitin interacting motif
F7FX26_ORNAN, F6PG75_ORNAN, USP48, F6WTR1_ORNAN, F6UWV8_ORNAN -> High-temperature-induced dauer-formation protein, and Ubiquitin carboxyl-terminal hydrolase
F6XAB3_ORNAN, OTUB2, F7CEU4_ORNAN, F6Y5K7_ORNAN, ENSOANP00000029452, FOXN2 -> Mixed, incl. Peptidase C65 Otubain, and Regulation of protein catabolic process at postsynapse, modulating synaptic transmission
F7G369_ORNAN, USP15, USP4, F6ZV62_ORNAN, K7EDN5_ORNAN -> Ubiquitin-like domain, and Regulation of histone deubiquitination
NOP56, NOP58, RRP9, SNU13, FBLL1 -> Box C/D RNP complex
USP47, USP45, USP24, KLHL7, F6VX28_ORNAN, K7E796_ORNAN, K7EAY5_ORNAN, K7EER5_ORNAN, K7EH26_ORNAN, K7EI70_ORNAN -> Mixed, incl. WD40-repeat domain binding, and NF-kappa-B-activating protein
USP24, K7E796_ORNAN, K7EER5_ORNAN, K7EH26_ORNAN, K7EI70_ORNAN -> Cysteine-type deubiquitinase activity
USP47, USP45, KLHL7, F6VX28_ORNAN, K7EAY5_ORNAN -> WD40-repeat domain binding, and NF-kappa-B-activating protein
F6QBA5_ORNAN, F6QAQ3_ORNAN, F6QAP3_ORNAN, K7EEA8_ORNAN, K7EGT1_ORNAN -> Axonemal central apparatus assembly
F6QU31_ORNAN, F6QU03_ORNAN, F6QTZ6_ORNAN, LOC100093154, F6QTN8_ORNAN, LOC100084219, F6QT60_ORNAN, LOC100093154-4, F6VY96_ORNAN, F6PXG4_ORNAN, F6PXC3_ORNAN, LOC100093154-5, F6PWR3_ORNAN, F7CNJ8_ORNAN, LOC100093188, F7CMX8_ORNAN, F7CMX1_ORNAN, LOC100093154-8, F7CMI3_ORNAN, F7CMH4_ORNAN, F7CMG6_ORNAN, EHMT2, CDYL, LOC100076264, LOC100087345, LOC100084219-2, LOC100087345-2, LOC100093154-10, F7GER1_ORNAN, F6UXX0_ORNAN, CBX1, LOC100076913, LOC100093297, LOC100093154-12, HAT1, MPHOSPH8, CBX3, F7ERL5_ORNAN, F6TP73_ORNAN, EHMT1, F7F5J0_ORNAN, F6R8N0_ORNAN, KDM1B, F7FMX5_ORNAN, F6ZAW4_ORNAN, F7FV50_ORNAN, MACROH2A1, SUV39H2, GLYR1, LOC100093154-15, LOC100093154-18, LOC100093154-19, K7E8J8_ORNAN -> Structural constituent of chromatin, and Pre-SET domain
F6QU31_ORNAN, F6QU03_ORNAN, F6QTZ6_ORNAN, LOC100093154, F6QTN8_ORNAN, LOC100084219, F6QT60_ORNAN, LOC100093154-4, F6PXG4_ORNAN, LOC100093154-5, F6PWR3_ORNAN, F7CNJ8_ORNAN, LOC100093188, F7CMX8_ORNAN, LOC100093154-8, F7CMI3_ORNAN, F7CMH4_ORNAN, F7CMG6_ORNAN, LOC100076264, LOC100087345, LOC100084219-2, LOC100087345-2, LOC100093154-10, F6UXX0_ORNAN, LOC100076913, LOC100093297, LOC100093154-12, HAT1, F7ERL5_ORNAN, F7F5J0_ORNAN, F6R8N0_ORNAN, KDM1B, F7FMX5_ORNAN, F6ZAW4_ORNAN, F7FV50_ORNAN, MACROH2A1, GLYR1, LOC100093154-15, LOC100093154-18, LOC100093154-19 -> Structural constituent of chromatin
F6QU31_ORNAN, F6QU03_ORNAN, F6QTZ6_ORNAN, LOC100093154, F6QTN8_ORNAN, F6QT60_ORNAN, LOC100093154-4, F6PXG4_ORNAN, LOC100093154-5, F6PWR3_ORNAN, F7CNJ8_ORNAN, LOC100093154-8, F7CMH4_ORNAN, F7CMG6_ORNAN, LOC100076264, LOC100084219-2, LOC100087345-2, F6UXX0_ORNAN, LOC100076913, LOC100093297, LOC100093154-12, HAT1, F7ERL5_ORNAN, F7F5J0_ORNAN, F6R8N0_ORNAN, KDM1B, F7FMX5_ORNAN, F7FV50_ORNAN, MACROH2A1, GLYR1, LOC100093154-18, LOC100093154-19 -> Nucleosome core, and HDMs demethylate histones
F6QU31_ORNAN, F6QU03_ORNAN, F6QTZ6_ORNAN, LOC100093154, F6QTN8_ORNAN, F6PXG4_ORNAN, F6PWR3_ORNAN, F7CNJ8_ORNAN, LOC100093154-8, F7CMG6_ORNAN, LOC100076264, LOC100087345-2, F6UXX0_ORNAN, LOC100076913, LOC100093297, LOC100093154-12, F7F5J0_ORNAN, KDM1B, F7FMX5_ORNAN, F7FV50_ORNAN, MACROH2A1, GLYR1, LOC100093154-18 -> Nucleosome core, and FAD binding domain
F6QU03_ORNAN, LOC100093154, F6QTN8_ORNAN, F6PXG4_ORNAN, F6PWR3_ORNAN, F7CNJ8_ORNAN, F7CMG6_ORNAN, F6UXX0_ORNAN, LOC100093297, F7F5J0_ORNAN, KDM1B, F7FMX5_ORNAN, MACROH2A1, GLYR1, LOC100093154-18 -> Nucleosome core, and FAD binding domain
F6QU03_ORNAN, LOC100093154, F6QTN8_ORNAN, F6PWR3_ORNAN, F7CMG6_ORNAN, KDM1B, F7FMX5_ORNAN, MACROH2A1, GLYR1, LOC100093154-18 -> Mixed, incl. Histone H3, and Macro domain
F6QU03_ORNAN, LOC100093154, F6QTN8_ORNAN, F6PWR3_ORNAN, MACROH2A1 -> Mixed, incl. Macro domain, and NoRC negatively regulates rRNA expression
UTP11, AATF, NGDN, UTP14A, F7DCV4_ORNAN -> Mixed, incl. Sas10/Utp3/C1D, and Regulation of superoxide anion generation
F7CMG6_ORNAN, KDM1B, F7FMX5_ORNAN, GLYR1, LOC100093154-18 -> Mixed, incl. FAD binding domain, and NAD binding domain of 6-phosphogluconate dehydrogenase
LOC100093154-4, HAT1, F7ERL5_ORNAN, F6R8N0_ORNAN, LOC100093154-19 -> DNA replication-dependent chromatin assembly, and Histone H3
F6VY96_ORNAN, F6PXC3_ORNAN, EHMT2, CDYL, F7GER1_ORNAN, CBX1, MPHOSPH8, CBX3, F6TP73_ORNAN, EHMT1, SUV39H2, K7E8J8_ORNAN -> Mixed, incl. Pre-SET domain, and Chromo shadow domain
CBX1, CBX3, F6TP73_ORNAN, SUV39H2, K7E8J8_ORNAN -> Chromo shadow domain, and Pre-SET motif
LOC100093337, F7AW33_ORNAN, F6QTT1_ORNAN, F6QTI5_ORNAN, LOC100093154-3, F6QT72_ORNAN, LOC100093239, F7CNH7_ORNAN, F7CN27_ORNAN, HDAC8, H2BE1, H2AX, LOC100087345-4, HDAC9, LOC100083732, LOC100088430, MACROH2A2, ENSOANP00000020146, HDAC11, HDAC4, LOC100080175, LOC114813777, F7FXJ1_ORNAN, F6X3F6_ORNAN, HDAC6, HDAC10, HDAC1-2 -> Alcoholism
LOC100093337, F7AW33_ORNAN, F6QTT1_ORNAN, F6QTI5_ORNAN, F6QT72_ORNAN, F7CNH7_ORNAN, F7CN27_ORNAN, HDAC8, H2BE1, H2AX, HDAC9, LOC100083732, MACROH2A2, HDAC11, HDAC4, LOC100080175, F7FXJ1_ORNAN, F6X3F6_ORNAN, HDAC6, HDAC10, HDAC1-2 -> Alcoholism
F6QTT1_ORNAN, F6QTI5_ORNAN, F6QT72_ORNAN, F7CNH7_ORNAN, HDAC8, H2AX, HDAC9, LOC100083732, MACROH2A2, HDAC11, HDAC4, LOC100080175, F7FXJ1_ORNAN, HDAC6, HDAC10, HDAC1-2 -> Histone deacetylase activity, and Histone H2B
F6QT72_ORNAN, HDAC8, HDAC9, LOC100083732, MACROH2A2, HDAC11, HDAC4, LOC100080175, HDAC6, HDAC10, HDAC1-2 -> Histone deacetylase domain, and Histone H2B
